Integrated stress response (ISR) signaling pathway - Cytobacillus sp. BC1816
KEGG pathway cyx04156
Organism: Cytobacillus sp. BC1816 (Prokaryotes > Bacteria > Bacilli > Cytobacillus)
Derived from the reference map by orthology, which does not show that the pathway is active here.
Only part of this genome's gene assignments is listed here.
Class: Cellular Processes > Cell growth and death

Genes:
dnaK (ACR42H_20775): molecular chaperone DnaK [K04043]
groL (ACR42H_01595): chaperonin GroEL [K04077; EC 5.6.1.7]
